A KEGG organism pathway
Organism: Corynebacterium phocae (Prokaryotes > Bacteria > Actinomycetota > Corynebacterium)
Derived from the reference map by orthology, which does not show that the pathway is active here.

[Reaction sequence 1]
1) Chorismate => Anthranilate. Chorismate + Ammonia <=> Anthranilate + Pyruvate + H2O (R00985, EC 4.1.3.27). Catalysed by anthranilate synthase component I: CPHO_12045; anthranilate synthase component II: CPHO_12050. Alternatively: Chorismate + L-Glutamine <=> Anthranilate + Pyruvate + L-Glutamate (R00986, EC 4.1.3.27). Catalysed by anthranilate synthase component I: CPHO_12045; anthranilate synthase component II: CPHO_12050.
2) Anthranilate <=> N-(5-Phospho-D-ribosyl)anthranilate. N-(5-Phospho-D-ribosyl)anthranilate + Diphosphate <=> Anthranilate + 5-Phospho-alpha-D-ribose 1-diphosphate (R01073, EC 2.4.2.18). Catalysed by anthranilate phosphoribosyltransferase: CPHO_12055.
3) N-(5-Phospho-D-ribosyl)anthranilate <=> 1-(2-Carboxyphenylamino)-1-deoxy-D-ribulose 5-phosphate (R03509, EC 5.3.1.24). Catalysed by indole-3-glycerol phosphate synthase / phosphoribosylanthranilate isomerase: CPHO_12060; phosphoribosyl isomerase A: CPHO_04495.
4) 1-(2-Carboxyphenylamino)-1-deoxy-D-ribulose 5-phosphate <=> Indoleglycerol phosphate. 1-(2-Carboxyphenylamino)-1-deoxy-D-ribulose 5-phosphate <=> Indoleglycerol phosphate + CO2 + H2O (R03508, EC 4.1.1.48). Catalysed by indole-3-glycerol phosphate synthase: CPHO_04520; indole-3-glycerol phosphate synthase / phosphoribosylanthranilate isomerase: CPHO_12060.
5) Indoleglycerol phosphate <=> L-Tryptophan. L-Serine + Indoleglycerol phosphate <=> L-Tryptophan + D-Glyceraldehyde 3-phosphate + H2O (R02722, EC 4.2.1.20). Catalysed by tryptophan synthase alpha chain: CPHO_12070; tryptophan synthase beta chain: CPHO_12065.

[Reaction sequence 2 (genes listed for only part of it)]
1) Phosphoenolpyruvate + D-Erythrose 4-phosphate => 2-Dehydro-3-deoxy-D-arabino-heptonate 7-phosphate. Phosphoenolpyruvate + D-Erythrose 4-phosphate + H2O <=> 2-Dehydro-3-deoxy-D-arabino-heptonate 7-phosphate + Orthophosphate (R01826, EC 2.5.1.54). Catalysed by 3-deoxy-7-phosphoheptulonate synthase: CPHO_04155.
2) 2-Dehydro-3-deoxy-D-arabino-heptonate 7-phosphate => 3-Dehydroquinate. 2-Dehydro-3-deoxy-D-arabino-heptonate 7-phosphate <=> 3-Dehydroquinate + Orthophosphate (R03083, EC 4.2.3.4). Catalysed by 3-dehydroquinate synthase: CPHO_05615.
3) 3-Dehydroquinate <=> 3-Dehydroshikimate. 3-Dehydroquinate <=> 3-Dehydroshikimate + H2O (R03084, EC 4.2.1.10). Catalysed by 3-dehydroquinate dehydratase II: CPHO_05620.
4) 3-Dehydroshikimate <=> Shikimate. Reaction R02413. No gene is listed for this step.
5) Shikimate => Shikimate 3-phosphate. ATP + Shikimate <=> ADP + Shikimate 3-phosphate (R02412, EC 2.7.1.71). Catalysed by shikimate kinase: CPHO_05610.
6) Shikimate 3-phosphate <=> 5-O-(1-Carboxyvinyl)-3-phosphoshikimate. Phosphoenolpyruvate + Shikimate 3-phosphate <=> Orthophosphate + 5-O-(1-Carboxyvinyl)-3-phosphoshikimate (R03460, EC 2.5.1.19). Catalysed by 3-phosphoshikimate 1-carboxyvinyltransferase: CPHO_09505.
7) 5-O-(1-Carboxyvinyl)-3-phosphoshikimate => Chorismate. 5-O-(1-Carboxyvinyl)-3-phosphoshikimate <=> Chorismate + Orthophosphate (R01714, EC 4.2.3.5). Catalysed by chorismate synthase: CPHO_05605.

[Reaction sequence 3]
1) Chorismate <=> Prephenate (R01715, EC 5.4.99.5). Catalysed by chorismate mutase: CPHO_08900.
2) Prephenate => Phenylpyruvate. Prephenate <=> Phenylpyruvate + H2O + CO2 (R01373, EC 4.2.1.51). Catalysed by prephenate dehydratase: CPHO_11645.
3) Phenylpyruvate <=> L-Phenylalanine. L-Phenylalanine + 2-Oxoglutarate <=> Phenylpyruvate + L-Glutamate (R00694, EC 2.6.1.9). Catalysed by histidinol-phosphate aminotransferase: CPHO_04470, CPHO_00760, CPHO_12120.

[Reaction sequence 4]
1) Chorismate <=> Prephenate. Reaction R01715 (CPHO_08900), as in step 1 of reaction sequence 3.
2) Prephenate <=> 3-(4-Hydroxyphenyl)pyruvate. Prephenate + NAD+ <=> 3-(4-Hydroxyphenyl)pyruvate + CO2 + NADH + H+ (R01728, EC 1.3.1.12). Catalysed by prephenate dehydrogenase: CPHO_00800.
3) 3-(4-Hydroxyphenyl)pyruvate <=> L-Tyrosine. L-Tyrosine + 2-Oxoglutarate <=> 3-(4-Hydroxyphenyl)pyruvate + L-Glutamate (R00734, EC 2.6.1.9). Catalysed by histidinol-phosphate aminotransferase: CPHO_04470, CPHO_00760, CPHO_12120.

[Further reactions]
* L-Arogenate => L-Phenylalanine. L-Arogenate <=> L-Phenylalanine + H2O + CO2 (R00691, EC 4.2.1.51). Catalysed by prephenate dehydratase: CPHO_11645.
* Indoleglycerol phosphate <=> Indole. Indoleglycerol phosphate <=> Indole + D-Glyceraldehyde 3-phosphate (R02340, EC 4.2.1.20). Catalysed by tryptophan synthase alpha chain: CPHO_12070; tryptophan synthase beta chain: CPHO_12065.
* Indole => L-Tryptophan. L-Serine + Indole <=> L-Tryptophan + H2O (R00674, EC 4.2.1.20). Catalysed by tryptophan synthase alpha chain: CPHO_12070; tryptophan synthase beta chain: CPHO_12065.

The pathway described above: Phenylalanine, tyrosine and tryptophan biosynthesis - Corynebacterium phocae
KEGG pathway cpho00400
Class: Metabolism > Amino acid metabolism

[Modules complete in this genome]
* Tryptophan biosynthesis, chorismate => tryptophan (M00023)
